Purine nucleoside salvage in Eremococcus coleocola ACS-139-V-Col8

Class: Purine metabolism. Proteins placed by automatic annotation (unreviewed entries).

Member: purine-nucleoside phosphorylase (EC 2.4.2.1). Genes: HMPREF9257_0946 (E4KLW3)
  a purine 2'-deoxy-D-ribonucleoside + phosphate = a purine nucleobase + 2-deoxy-alpha-D-ribose 1-phosphate [RHEA:36431]
